Hexose metabolism in Crotophaga sulcirostris

Class: Carbohydrate metabolism. Proteins placed by automatic annotation (unreviewed entries).

Member: aldose 1-epimerase (EC 5.1.3.3). Genes: Galm (CROSUL_R13291, A0A7K5HFA0)
  alpha-D-glucose = beta-D-glucose [RHEA:10264]
  alpha-D-galactose = beta-D-galactose [RHEA:28675]
Member: hexokinase (EC 2.7.1.1); glucokinase (EC 2.7.1.2). Genes: Hk1_0 (CROSUL_R09095, A0A7K5HNG0)
  D-glucose + ATP = D-glucose 6-phosphate + ADP + H(+) [RHEA:17825]
  a D-hexose + ATP = a D-hexose 6-phosphate + ADP + H(+) [RHEA:22740]
Member: hexokinase (EC 2.7.1.1); glucokinase (EC 2.7.1.2). Genes: Hk1_1 (CROSUL_R09103, A0A7K5HN87), Hk2 (CROSUL_R02557, A0A7K5I9E0)
  D-glucose + ATP = D-glucose 6-phosphate + ADP + H(+) [RHEA:17825]
  a D-hexose + ATP = a D-hexose 6-phosphate + ADP + H(+) [RHEA:22740]
  D-fructose + ATP = D-fructose 6-phosphate + ADP + H(+) [RHEA:16125]
Member: hexokinase (EC 2.7.1.1); glucokinase (EC 2.7.1.2). Genes: Hk3 (CROSUL_R01480, A0A7K5H832), Gck (CROSUL_R10350, A0A7K5IAH8)
  D-glucose + ATP = D-glucose 6-phosphate + ADP + H(+) [RHEA:17825]
  a D-hexose + ATP = a D-hexose 6-phosphate + ADP + H(+) [RHEA:22740]
  D-fructose + ATP = D-fructose 6-phosphate + ADP + H(+) [RHEA:16125]
  D-mannose + ATP = D-mannose 6-phosphate + ADP + H(+) [RHEA:11028]
